L-phenylalanine biosynthesis in Grimontia hollisae CIP 101886

Class: Amino-acid biosynthesis. Proteins placed by automatic annotation (unreviewed entries).

Sub-pathway: phenylpyruvate from prephenate
Step 1 of 1: prephenate dehydratase (EC 4.2.1.51); chorismate mutase (EC 5.4.99.5). Genes: VHA_000621 (D0I4F6)
  prephenate + H(+) = 3-phenylpyruvate + CO2 + H2O [RHEA:21648]
  chorismate = prephenate [RHEA:13897]
